Ubiquinone biosynthesis in Fusarium albosuccineum

Class: Cofactor biosynthesis. Proteins placed by automatic annotation (unreviewed entries).

Member: 2-methoxy-6-polyprenyl-1,4-benzoquinol methylase (EC 2.1.1.201). Genes: COQ5 (FALBO_17066, A0A8H4KA68)
  a 2-methoxy-6-(all-trans-polyprenyl)benzene-1,4-diol + S-adenosyl-L-methionine = a 5-methoxy-2-methyl-3-(all-trans-polyprenyl)benzene-1,4-diol + S-adenosyl-L-homocysteine + H(+) [RHEA:28286]
Member: 4-hydroxybenzoate polyprenyltransferase (EC 2.5.1.39). Genes: FALBO_8358 (A0A8H4LAZ5)
  an all-trans-polyprenyl diphosphate + 4-hydroxybenzoate = a 4-hydroxy-3-(all-trans-polyprenyl)benzoate + diphosphate [RHEA:44504]
Member: 3-demethoxyubiquinol 3-hydroxylase (EC 1.14.99.60). Genes: COQ7 (FALBO_1926, A0A8H4LKB1)
  a 5-methoxy-2-methyl-3-(all-trans-polyprenyl)benzene-1,4-diol + AH2 + O2 = a 3-demethylubiquinol + A + H2O [RHEA:50908]
Member: 4-hydroxy-3-methoxy-5-polyprenylbenzoate decarboxylase (EC 4.1.1.130). Genes: COQ4 (FALBO_3582, A0A8H4LHI5)
  a 4-hydroxy-3-methoxy-5-(all-trans-polyprenyl)benzoate + H(+) = a 2-methoxy-6-(all-trans-polyprenyl)phenol + CO2 [RHEA:81179]
Member: 2-methoxy-6-polyprenylphenol 4-hydroxylase (EC 1.14.15.46); 4-hydroxy-3-polyprenylbenzoate 5-hydroxylase (EC 1.14.15.45). Genes: COQ6 (FALBO_6256, A0A8H4LCH9)
  a 2-methoxy-6-(all-trans-polyprenyl)phenol + 2 reduced [2Fe-2S]-[ferredoxin] + O2 + 2 H(+) = a 2-methoxy-6-(all-trans-polyprenyl)benzene-1,4-diol + 2 oxidized [2Fe-2S]-[ferredoxin] + H2O [RHEA:81183]
  a 4-hydroxy-3-(all-trans-polyprenyl)benzoate + 2 reduced [2Fe-2S]-[ferredoxin] + O2 + 2 H(+) = a 3,4-dihydroxy-5-(all-trans-polyprenyl)benzoate + 2 oxidized [2Fe-2S]-[ferredoxin] + H2O [RHEA:81195]
Other members. Genes: FALBO_9920 (A0A8H4L8W7)
